Alanine, aspartate and glutamate metabolism - Deinococcus rubellus
KEGG pathway drb00250
Organism: Deinococcus rubellus (Prokaryotes > Bacteria > Deinococcota > Deinococcus)
The steps and any description are KEGG's general ones. This genome's genes are matched to them by orthology.
Class: Metabolism > Amino acid metabolism

Reactions:
* 4-Aminobutanoate <=> Succinate semialdehyde. 4-Aminobutanoate + 2-Oxoglutarate <=> Succinate semialdehyde + L-Glutamate (R01648, EC 2.6.1.19). Catalysed by 4-aminobutyrate aminotransferase: N0D28_10890.
* L-Glutamate <=> Ammonia + 2-Oxoglutarate. L-Glutamate + NAD+ + H2O <=> 2-Oxoglutarate + Ammonia + NADH + H+ (R00243, EC 1.4.1.3). Catalysed by glutamate dehydrogenase (NAD(P)+): N0D28_10155, N0D28_10160.
* L-Glutamate <=> Ammonia + 2-Oxoglutarate. L-Glutamate + NADP+ + H2O <=> 2-Oxoglutarate + Ammonia + NADPH + H+ (R00248, EC 1.4.1.3). Catalysed by glutamate dehydrogenase (NAD(P)+): N0D28_10155, N0D28_10160.
* L-Glutamate => L-Glutamine. ATP + L-Glutamate + Ammonia <=> ADP + Orthophosphate + L-Glutamine (R00253, EC 6.3.1.2). Catalysed by glutamine synthetase: glnA (N0D28_09515), N0D28_09520.
* L-Glutamine => Ammonia + L-Glutamate. L-Glutamine + H2O <=> L-Glutamate + Ammonia (R00256, EC 3.5.1.2, 6.3.5.5). Catalysed by carbamoyl-phosphate synthase large subunit: carB (N0D28_14275); carbamoyl-phosphate synthase small subunit: carA (N0D28_10540); phosphoribosylformylglycinamidine synthase subunit PurQ / glutaminase: purQ (N0D28_06925).
* L-Glutamine => Carbamoyl phosphate. 2 ATP + L-Glutamine + HCO3- + H2O <=> 2 ADP + Orthophosphate + L-Glutamate + Carbamoyl phosphate (R00575, EC 6.3.5.5). Catalysed by carbamoyl-phosphate synthase large subunit: carB; carbamoyl-phosphate synthase small subunit: carA.
* L-Glutamine => D-Glucosamine 6-phosphate. L-Glutamine + D-Fructose 6-phosphate <=> L-Glutamate + D-Glucosamine 6-phosphate (R00768, EC 2.6.1.16). Catalysed by glutamine---fructose-6-phosphate transaminase (isomerizing): N0D28_12330, glmS (N0D28_14360).
* L-Glutamine => 5-Phosphoribosylamine. 5-Phosphoribosylamine + Diphosphate + L-Glutamate <=> L-Glutamine + 5-Phospho-alpha-D-ribose 1-diphosphate + H2O (R01072, EC 2.4.2.14). Catalysed by amidophosphoribosyltransferase: purF (N0D28_06910).
* (S)-1-Pyrroline-5-carboxylate <=> L-Glutamate. (S)-1-Pyrroline-5-carboxylate + NAD+ + 2 H2O <=> L-Glutamate + NADH + H+ (R00707, EC 1.2.1.88). Catalysed by 1-pyrroline-5-carboxylate dehydrogenase: N0D28_10925, pruA (N0D28_11675).
* (S)-1-Pyrroline-5-carboxylate <=> L-Glutamate. (S)-1-Pyrroline-5-carboxylate + NADP+ + 2 H2O <=> L-Glutamate + NADPH + H+ (R00708, EC 1.2.1.88). Catalysed by 1-pyrroline-5-carboxylate dehydrogenase: N0D28_10925, pruA.
* Pyruvate => L-Alanine. L-Alanine + NAD+ + H2O <=> Pyruvate + Ammonia + NADH + H+ (R00396, EC 1.4.1.1). Catalysed by alanine dehydrogenase: ald (N0D28_13295).
* L-Alanine => Pyruvate. L-Alanine + Glyoxylate <=> Pyruvate + Glycine (R00369, EC 2.6.1.44). Catalysed by alanine-glyoxylate transaminase / serine-glyoxylate transaminase / serine-pyruvate transaminase: N0D28_09970.
* L-Aspartate <=> Oxaloacetate. L-Aspartate + 2-Oxoglutarate <=> Oxaloacetate + L-Glutamate (R00355, EC 2.6.1.1). Catalysed by aspartate aminotransferase: N0D28_08810.
* L-Asparagine => L-Aspartate. L-Asparagine + H2O <=> L-Aspartate + Ammonia (R00485, EC 3.5.1.1). Catalysed by L-asparaginase: N0D28_04855.
* L-Aspartate => N6-(1,2-Dicarboxyethyl)-AMP. GTP + IMP + L-Aspartate <=> GDP + Orthophosphate + N6-(1,2-Dicarboxyethyl)-AMP (R01135, EC 6.3.4.4). Catalysed by adenylosuccinate synthase: N0D28_02330.
* N6-(1,2-Dicarboxyethyl)-AMP => Fumarate. N6-(1,2-Dicarboxyethyl)-AMP <=> Fumarate + AMP (R01083, EC 4.3.2.2). Catalysed by adenylosuccinate lyase: purB (N0D28_05410).
* L-Aspartate => N-Carbamoyl-L-aspartate. Carbamoyl phosphate + L-Aspartate <=> Orthophosphate + N-Carbamoyl-L-aspartate (R01397, EC 2.1.3.2). Catalysed by aspartate carbamoyltransferase catalytic subunit: N0D28_04420.
* L-Aspartate => N-(L-Arginino)succinate. ATP + L-Citrulline + L-Aspartate <=> AMP + Diphosphate + N-(L-Arginino)succinate (R01954, EC 6.3.4.5). Catalysed by argininosuccinate synthase: N0D28_10590.
* N-(L-Arginino)succinate => Fumarate. N-(L-Arginino)succinate <=> Fumarate + L-Arginine (R01086, EC 4.3.2.1). Catalysed by argininosuccinate lyase: argH (N0D28_10565).
